Protein homeostasis > ubiquitin-proteasome system > ubiquitin-fold protein conjugation
Selaginella moellendorffii, MapMan bin assignment (PLAZA 5.0)

Identifier: 19.2.2
Parent bin: Protein homeostasis > ubiquitin-proteasome system
Child terms with annotated genes: Protein homeostasis > ubiquitin-proteasome system > ubiquitin-fold protein conjugation > ubiquitin conjugation (ubiquitylation) (142); Protein homeostasis > ubiquitin-proteasome system > ubiquitin-fold protein conjugation > SUMO conjugation (sumoylation) (9); Protein homeostasis > ubiquitin-proteasome system > ubiquitin-fold protein conjugation > RUB/NEDD8 conjugation (neddylation) (6); Protein homeostasis > ubiquitin-proteasome system > ubiquitin-fold protein conjugation > HUB conjugation (1); Protein homeostasis > ubiquitin-proteasome system > ubiquitin-fold protein conjugation > MUB conjugation (5); Protein homeostasis > ubiquitin-proteasome system > ubiquitin-fold protein conjugation > UFM conjugation (3); Protein homeostasis > ubiquitin-proteasome system > ubiquitin-fold protein conjugation > URM conjugation (1); Protein homeostasis > ubiquitin-proteasome system > ubiquitin-fold protein conjugation > Cullin-based ubiquitylation complexes (64)

Protein homeostasis > ubiquitin-proteasome system > ubiquitin-fold protein conjugation > ubiquitin conjugation (ubiquitylation) (142):
SMO365G0015, SMO347G0576, SMO364G0197, SMO134G0108, SMO276G0041, SMO118G0233, SMO358G0419, SMO329G0090, SMO263G0024, SMO298G0006, SMO358G0695, SMO367G1238, SMO118G0406, SMO270G0102, SMO143G0304, SMO353G0097, SMO165G0103, SMO335G0010, SMO169G0152, SMO353G0298, SMO229G0033, SMO137G0324, SMO352G0053, SMO263G0005, SMO146G0161,
SMO118G0169, SMO196G0066, SMO146G0199, SMO147G0272, SMO351G0128, SMO364G0541, SMO228G0130, SMO137G0314, SMO236G0067, SMO147G0264, SMO358G0327, SMO367G1256, SMO111G0183, SMO236G0004, SMO145G0233, SMO356G0229, SMO174G0071, SMO356G0707, SMO162G0011, SMO239G0066, SMO351G0175, SMO137G0117, SMO141G0141, SMO116G0493, SMO358G0286,
SMO244G0094, SMO115G0126, SMO352G0096, SMO364G0643, SMO165G0108, SMO196G0058, SMO276G0037, SMO118G0088, SMO367G1072, SMO196G0084, SMO329G0053, SMO147G0125, SMO364G0011, SMO334G0048, SMO367G0286, SMO119G0395, SMO192G0016, SMO239G0121, SMO118G0151, SMO271G0143, SMO270G0110, SMO147G0039, SMO174G0047, SMO196G0083, SMO367G0028,
SMO172G0008, SMO111G0139, SMO116G0349, SMO364G0870, SMO132G0002, SMO364G0437, SMO205G0015, SMO361G0501, SMO197G0075, SMO141G0177, SMO352G0010, SMO330G0011, SMO364G0225, SMO137G0170, SMO358G0355, SMO351G0388, SMO364G0743, SMO174G0161, SMO358G0611, SMO119G0309, SMO367G0750, SMO174G0099, SMO196G0184, SMO271G0163, SMO352G0059,
SMO270G0065, SMO197G0019, SMO165G0153, SMO115G0035, SMO236G0095, SMO356G0132, SMO141G0242, SMO352G0036, SMO358G0368, SMO116G0196, SMO118G0416, SMO352G0056, SMO351G0177, SMO028G0005, SMO347G0115, SMO147G0429, SMO296G0007, SMO137G0183, SMO232G0129, SMO361G0783, SMO028G0003, SMO197G0036, SMO347G0529, SMO358G0590, SMO196G0282,
SMO367G0244, SMO200G0219, SMO111G0206, SMO356G0496, SMO358G0010, SMO358G0265, SMO119G0280, SMO356G0454, SMO173G0063, SMO146G0291, SMO358G0400, SMO144G0007, SMO270G0129, SMO117G0271, SMO228G0159, SMO358G0642, SMO356G0635

Protein homeostasis > ubiquitin-proteasome system > ubiquitin-fold protein conjugation > SUMO conjugation (sumoylation) (9):
SMO143G0268, SMO197G0026, SMO197G0054, SMO114G0126, SMO115G0269, SMO361G0048, SMO365G0074, SMO265G0056, SMO116G0096

Protein homeostasis > ubiquitin-proteasome system > ubiquitin-fold protein conjugation > RUB/NEDD8 conjugation (neddylation) (6):
- SMO140G0107
- SMO141G0184
- SMO169G0237
- SMO198G0075
- SMO270G0061
- SMO364G0004

Protein homeostasis > ubiquitin-proteasome system > ubiquitin-fold protein conjugation > HUB conjugation (1):
SMO347G0051

Protein homeostasis > ubiquitin-proteasome system > ubiquitin-fold protein conjugation > MUB conjugation (5):
- SMO358G0015
- SMO119G0451
- SMO230G0048
- SMO236G0092
- SMO230G0099

Protein homeostasis > ubiquitin-proteasome system > ubiquitin-fold protein conjugation > UFM conjugation (3):
- SMO147G0269
- SMO196G0111
- SMO364G0767

Protein homeostasis > ubiquitin-proteasome system > ubiquitin-fold protein conjugation > URM conjugation (1):
SMO367G0935

Protein homeostasis > ubiquitin-proteasome system > ubiquitin-fold protein conjugation > Cullin-based ubiquitylation complexes (64):
- SMO115G0078
- SMO115G0165
- SMO115G0171
- SMO115G0230
- SMO115G0289
- SMO116G0098
- SMO116G0461
- SMO117G0187
- SMO117G0222
- SMO117G0283
- SMO118G0548
- SMO119G0018
- SMO119G0053
- SMO134G0287
- SMO139G0037
- SMO141G0266
- SMO142G0063
- SMO146G0265
- SMO147G0068
- SMO147G0164
- SMO147G0231
- SMO147G0313
- SMO164G0246
- SMO169G0280
- SMO172G0009
- SMO172G0179
- SMO172G0212
- SMO174G0126
- SMO203G0209
- SMO205G0014
- SMO228G0109
- SMO236G0030
- SMO238G0046
- SMO259G0006
- SMO270G0122
- SMO304G0062
- SMO325G0002
- SMO334G0119
- SMO339G0067
- SMO340G0112
- SMO343G0076
- SMO347G0097
- SMO347G0158
- SMO347G0396
- SMO351G0091
- SMO351G0573
- SMO353G0174
- SMO356G0094
- SMO356G0506
- SMO356G0542
- SMO358G0016
- SMO358G0147
- SMO358G0162
- SMO358G0171
- SMO361G0338
- SMO361G0822
- SMO364G0489
- SMO364G0723
- SMO364G0878
- SMO367G0386
- SMO367G0455
- SMO367G0758
- SMO367G1052
- SMO367G1122
